# Photosynthesis > photophosphorylation > photosystem I > LHC-I complex > component LHCa4

Organism: Ananas comosus
Source: MapMan bin assignment (PLAZA 5.0)

Genes assigned to this bin (1):
- Aco001089

Identifier: 1.1.4.1.4
Parent bin: Photosynthesis > photophosphorylation > photosystem I > LHC-I complex
